Fatty acid beta-oxidation in Niabella soli DSM 19437

Class: Lipid metabolism. Proteins placed by automatic annotation (unreviewed entries).

Member: 3-hydroxyacyl-CoA dehydrogenase (EC 1.1.1.35). Genes: NIASO_11550 (W0F2R0)
  a (3S)-3-hydroxyacyl-CoA + NAD(+) = a 3-oxoacyl-CoA + NADH + H(+) [RHEA:22432]
